A KEGG organism pathway
Organism: Candidatus Kuenenia stuttgartensis (Prokaryotes > Bacteria > Planctomycetota > Kuenenia)
The steps and any description are KEGG's general ones. This genome's genes are matched to them by orthology.
Only part of this genome's gene assignments is listed here.

Reactions:
  beta-Alanine <=> 3-Oxopropanoate. beta-Alanine + 2-Oxoglutarate <=> 3-Oxopropanoate + L-Glutamate (R00908, EC 2.6.1.19). Catalysed by 4-aminobutyrate aminotransferase / (S)-3-amino-2-methylpropionate transaminase / 5-aminovalerate transaminase: KSMBR1_3228.
  beta-Alanine => Pantothenate. ATP + (R)-Pantoate + beta-Alanine <=> AMP + Diphosphate + Pantothenate (R02473, EC 6.3.2.1). Catalysed by pantoate--beta-alanine ligase: panC (KSMBR1_0002).
  L-Aspartate => beta-Alanine. L-Aspartate <=> beta-Alanine + CO2 (R00489, EC 4.1.1.11). Catalysed by aspartate 1-decarboxylase: panD (KSMBR1_3042).
  3-Aminopropanal => beta-Alanine. 3-Aminopropanal + NAD+ + H2O <=> beta-Alanine + NADH + H+ (R00904, EC 1.2.1.3). Catalysed by aldehyde dehydrogenase (NAD+): aldH (KSMBR1_3337).
  4-Aminobutyraldehyde => 4-Aminobutanoate. 4-Aminobutyraldehyde + NAD+ + H2O <=> 4-Aminobutanoate + NADH + H+ (R02549, EC 1.2.1.3). Catalysed by aldehyde dehydrogenase (NAD+): aldH.

Name of this pathway: beta-Alanine metabolism - Candidatus Kuenenia stuttgartensis
KEGG pathway kst00410
Class: Metabolism > Metabolism of other amino acids
